NAD(+) biosynthesis in Pseudalgibacter alginicilyticus

Class: Cofactor biosynthesis. Proteins placed by automatic annotation (unreviewed entries).

Sub-pathway: iminoaspartate from L-aspartate (dehydrogenase route)
Step 1 of 1: aspartate dehydrogenase (EC 1.4.1.21). Genes: nadX (APS56_13320, A0A0P0CIM2)
  L-aspartate + NADP(+) + H2O = oxaloacetate + NH4(+) + NADPH + H(+) [RHEA:11784]
  L-aspartate + NAD(+) + H2O = oxaloacetate + NH4(+) + NADH + H(+) [RHEA:11788]

Sub-pathway: iminoaspartate from L-aspartate (oxidase route)
Step 1 of 1: L-aspartate oxidase (EC 1.4.3.16). Genes: APS56_09480 (A0A0N7HYI4)
  L-aspartate + O2 = iminosuccinate + H2O2 [RHEA:25876]

Sub-pathway: quinolinate from L-kynurenine
Step 1 of 3: kynurenine 3-monooxygenase (EC 1.14.13.9). Genes: kmo (APS56_14275, A0A0P0DBD3)
  L-kynurenine + NADPH + O2 + H(+) = 3-hydroxy-L-kynurenine + NADP(+) + H2O [RHEA:20545]
Step 2 of 3: kynureninase (EC 3.7.1.3). Genes: kynU (APS56_14280, A0A0N7HYU5)
  3-hydroxy-L-kynurenine + H2O = 3-hydroxyanthranilate + L-alanine + H(+) [RHEA:25143]
  L-kynurenine + H2O = anthranilate + L-alanine + H(+) [RHEA:16813]
Step 3 of 3: 3-hydroxyanthranilate 3,4-dioxygenase (EC 1.13.11.6). Genes: nbaC (APS56_14265, A0A0P0D5M1)
  3-hydroxyanthranilate + O2 = (2Z,4Z)-2-amino-3-carboxymuconate 6-semialdehyde [RHEA:17953]

Sub-pathway: quinolinate from iminoaspartate
Step 1 of 1: quinolinate synthase (EC 2.5.1.72). Genes: nadA (APS56_09475, A0A0P0CGS8)
  iminosuccinate + dihydroxyacetone phosphate = quinolinate + phosphate + 2 H2O + H(+) [RHEA:25888]

Sub-pathway: nicotinate D-ribonucleotide from quinolinate
Step 1 of 1: nicotinate-nucleotide diphosphorylase (carboxylating) (EC 2.4.2.19). Genes: APS56_03895 (A0A0P0D8Y4)
  nicotinate beta-D-ribonucleotide + CO2 + diphosphate = quinolinate + 5-phospho-alpha-D-ribose 1-diphosphate + 2 H(+) [RHEA:12733]

Sub-pathway: deamido-NAD(+) from nicotinate D-ribonucleotide
Step 1 of 1: nicotinate-nucleotide adenylyltransferase (EC 2.7.7.18). Genes: nadD (APS56_10010, A0A0P0D5P2)
  nicotinate beta-D-ribonucleotide + ATP + H(+) = deamido-NAD(+) + diphosphate [RHEA:22860]

Sub-pathway: NAD(+) from deamido-NAD(+) (ammonia route)
Step 1 of 1: NAD(+) synthase (EC 6.3.1.5). Genes: APS56_13405 (A0A0P0CT88)
  deamido-NAD(+) + NH4(+) + ATP = AMP + diphosphate + NAD(+) + H(+) [RHEA:21188]
